Organism: Physcomitrium patens
Source: MapMan bin assignment (PLAZA 5.0)

Genes assigned to this bin (25):
CPK10, LOC112273273, LOC112273288, LOC112280072, LOC112281614, LOC112283219, LOC112284508, LOC112284771, LOC112285080, LOC112285859, LOC112286904, LOC112287098, LOC112288146, LOC112288154, LOC112288670, LOC112288910, LOC112289439, LOC112289658, LOC112289696, LOC112292461, LOC112292599, LOC112294803, Pp3c20_12010, Pp3c23_18880, Pp3c23_18930

MapMan bin: Protein modification > phosphorylation > CAMK protein kinase superfamily > protein kinase (CDPK)
Identifier: 18.4.5.4
Parent bin: Protein modification > phosphorylation > CAMK protein kinase superfamily
